A KEGG organism pathway
Organism: Marinomonas profundi (Prokaryotes > Bacteria > other Gammaproteobacteria > Marinomonas)
Projected from a reference pathway through KEGG orthologs, so not all of it need apply to this organism.

## Interactions and regulation (reference wiring, genes placed by orthology)
* beta-Lactam antibiotics inhibits J8N69_06615 [mrcA], mrdA, J8N69_14595 [ftsI] and the complex of J8N69_11060 [acrB] + J8N69_11055 [acrA] + J8N69_00690 [tolC]/J8N69_13595 [oprM].
* beta-Lactam antibiotics indirectly activates oppB group (oppB, oppC, oppF, J8N69_07630 [oppA], J8N69_07645 [oppD]).

## Genes
* J8N69_07630: oligopeptide ABC transporter substrate-binding protein OppA [K15580]
* oppB (J8N69_07635): oligopeptide ABC transporter permease OppB [K15581]
* oppC (J8N69_07640): oligopeptide ABC transporter permease OppC [K15582]
* J8N69_07645: ABC transporter ATP-binding protein [K15583]
* oppF (J8N69_07650): murein tripeptide/oligopeptide ABC transporter ATP binding protein OppF [K10823]
* J8N69_11055: efflux RND transporter periplasmic adaptor subunit [K03585]
* J8N69_11060: efflux RND transporter permease subunit [K18138]
* J8N69_13595: TolC family protein [K18139]
* J8N69_00690: TolC family outer membrane protein [K12340]
* J8N69_06615: penicillin-binding protein 1A [K05366; EC 2.4.99.28, 3.4.16.4]
* mrdA (J8N69_00530): penicillin-binding protein 2 [K05515; EC 3.4.16.4]
* J8N69_14595: penicillin-binding protein 2 [K03587; EC 3.4.16.4]

This pathway is beta-Lactam resistance - Marinomonas profundi.
KEGG pathway mprf01501
Class: Human Diseases > Drug resistance: antimicrobial

The beta-lactam antibiotics are the most widely used group of antibiotics, which exert their effect by interfering with the structural crosslinking of peptidoglycans in bacterial cell walls. Over the past decades, a rapid increase in the number of beta-lactam-resistant clinical isolates is observed. Bacterial resistance to beta-lactam antibiotics can be achieved by any of the following strategies: producing inactivating enzymes called beta-lactamases, altering the beta-lactam targets of penicillin-binding proteins (PBPs), reducing transport of beta-lactams into the periplasmic space via changes in porins, and using the mechanisms for exclusion of beta-lactams by way of efflux pumps. Resistance may result from intrinsic properties of organisms, through gene mutations, and through plasmid- and transposon-specified genes.
